MapMan bin: RNA biosynthesis > RNA polymerase I-dependent transcription
Species: Oropetium thomaeum
Database: MapMan bin assignment (PLAZA 5.0)
Identifier: 15.2
Parent bin: RNA biosynthesis
Child terms with annotated genes: RNA biosynthesis > RNA polymerase I-dependent transcription > basal transcription factor (TFIa/RRN3) (2); RNA biosynthesis > RNA polymerase I-dependent transcription > transcription initiation factor (BRP1) (1); RNA biosynthesis > RNA polymerase I-dependent transcription > transcription initiation factor (CCG/MEE12) (1); RNA biosynthesis > RNA polymerase I-dependent transcription > CCG-interacting transcriptional regulator (CBP) (1); RNA biosynthesis > RNA polymerase I-dependent transcription > TFIf basal transcription factor heterodimer (2); RNA biosynthesis > RNA polymerase I-dependent transcription > transcription termination factor (TTF1) (1)

RNA biosynthesis > RNA polymerase I-dependent transcription > basal transcription factor (TFIa/RRN3) (2):
Ot_Chr2_g16207, Ot_Chr1_gn31413

RNA biosynthesis > RNA polymerase I-dependent transcription > transcription initiation factor (BRP1) (1):
Ot_Chr4_g00386

RNA biosynthesis > RNA polymerase I-dependent transcription > transcription initiation factor (CCG/MEE12) (1):
Ot_Chr5_g05377

RNA biosynthesis > RNA polymerase I-dependent transcription > CCG-interacting transcriptional regulator (CBP) (1):
Ot_Chr4_g07674

RNA biosynthesis > RNA polymerase I-dependent transcription > TFIf basal transcription factor heterodimer (2):
Ot_Chr3_gn34118 Ot_Chr6_g20805

RNA biosynthesis > RNA polymerase I-dependent transcription > transcription termination factor (TTF1) (1):
Ot_Chr7_gn38007
